Iron-sulfur cluster biosynthesis in Anaerobacterium chartisolvens

Class: Cofactor biosynthesis. Proteins placed by automatic annotation (unreviewed entries).

Member: cysteine desulfurase (EC 2.8.1.7). Genes: iscS (DFR58_10977, A0A369B5R4)
  (sulfur carrier)-H + L-cysteine = (sulfur carrier)-SH + L-alanine [RHEA:43892]
